Pyrimidine degradation in Natronococcus occultus SP4

Genome GCF_000328685.1 (Euryarchaeota); 6 of 7 orthologous groups present.

- SsuD, Pyrimidine monooxygenase RutA (COG2141; EC 1.14.99.46): NATOC_RS01735 (WP_015319689.1, 324 aa), NATOC_RS02405 (WP_015319821.1, 342 aa), NATOC_RS04615 (WP_015320260.1, 317 aa), NATOC_RS05340 (WP_015320403.1, 335 aa), NATOC_RS08260 (WP_015320979.1, 334 aa), NATOC_RS09365 (WP_015321190.1, 321 aa), NATOC_RS11035 (WP_015321529.1, 306 aa), NATOC_RS11885 (WP_015321697.1, 352 aa), NATOC_RS12220 (WP_015321755.1, 318 aa), NATOC_RS13210 (WP_015321950.1, 334 aa), NATOC_RS17465 (WP_049888963.1, 335 aa)
- PncA, Ureidoacrylate amidohydrolase (COG1335; EC 3.5.1.110): NATOC_RS01150 (WP_015319576.1, 192 aa), NATOC_RS10240 (WP_015321364.1, 187 aa)
- RidA, Enamine deaminase RidA (COG0251; EC 3.5.99.10): NATOC_RS09135 (WP_015321143.1, 126 aa), NATOC_RS12580 (WP_015321824.1, 129 aa), NATOC_RS14870 (WP_015322292.1, 129 aa)
- NfnB, Malonic semialdehyde reductase (COG0778; EC 1.1.1.298): NATOC_RS12495 (WP_015321807.1, 204 aa)
- YdfG, 3-hydroxy acid dehydrogenase (COG4221; 1.1.1.298;EC 1.1.1.381): NATOC_RS11460 (WP_015321613.1, 246 aa)
- UraA, Xanthine/uracil permease (COG2233): NATOC_RS05240 (WP_015320383.1, 525 aa), NATOC_RS09415 (WP_015321201.1, 458 aa), NATOC_RS14995 (WP_015322317.1, 461 aa)
Not found in this genome: RutF (COG1853)
